Prephenate biosynthesis in Neisseria elongata subsp. glycolytica ATCC 29315

Class: Metabolic intermediate biosynthesis. Proteins placed by automatic annotation (unreviewed entries).

Sub-pathway: prephenate from chorismate
Step 1 of 1: chorismate mutase (EC 5.4.99.5); prephenate dehydratase (EC 4.2.1.51). Genes: NELON_07990 (A0A0B5CIK2)
  chorismate = prephenate [RHEA:13897]
  prephenate + H(+) = 3-phenylpyruvate + CO2 + H2O [RHEA:21648]
